NAD(+) biosynthesis in Cladophialophora yegresii CBS 114405

Class: Cofactor biosynthesis. Proteins placed by automatic annotation (unreviewed entries).

Sub-pathway: nicotinate D-ribonucleotide from nicotinate
Step 1 of 1: nicotinate phosphoribosyltransferase (EC 6.3.4.21). Genes: A1O7_01374 (W9WJ88)
  5-phospho-alpha-D-ribose 1-diphosphate + nicotinate + ATP + H2O = nicotinate beta-D-ribonucleotide + ADP + phosphate + diphosphate [RHEA:36163]

Sub-pathway: quinolinate from L-kynurenine
Step 2 of 3: kynureninase (EC 3.7.1.3). Genes: BNA5 (A1O7_05492, W9VR88), BNA5 (A1O7_06453, W9VTG1)
  L-kynurenine + H2O = anthranilate + L-alanine + H(+) [RHEA:16813]
  3-hydroxy-L-kynurenine + H2O = 3-hydroxyanthranilate + L-alanine + H(+) [RHEA:25143]
Step 3 of 3: 3-hydroxyanthranilate 3,4-dioxygenase (EC 1.13.11.6). Genes: BNA1 (A1O7_05382, W9WHH8)
  3-hydroxyanthranilate + O2 = (2Z,4Z)-2-amino-3-carboxymuconate 6-semialdehyde [RHEA:17953]

Sub-pathway: nicotinate D-ribonucleotide from quinolinate
Step 1 of 1: nicotinate-nucleotide diphosphorylase (carboxylating) (EC 2.4.2.19). Genes: A1O7_05117 (W9WRJ8)
  nicotinate beta-D-ribonucleotide + CO2 + diphosphate = quinolinate + 5-phospho-alpha-D-ribose 1-diphosphate + 2 H(+) [RHEA:12733]

Sub-pathway: deamido-NAD(+) from nicotinate D-ribonucleotide
Step 1 of 1: nicotinate-nucleotide adenylyltransferase (EC 2.7.7.18); nicotinamide-nucleotide adenylyltransferase (EC 2.7.7.1). Genes: A1O7_09467 (W9VMA1)
  nicotinate beta-D-ribonucleotide + ATP + H(+) = deamido-NAD(+) + diphosphate [RHEA:22860]
  beta-nicotinamide D-ribonucleotide + ATP + H(+) = diphosphate + NAD(+) [RHEA:21360]

Sub-pathway: NAD(+) from deamido-NAD(+) (L-Gln route)
Step 1 of 1: NAD(+) synthase (glutamine-hydrolyzing) (EC 6.3.5.1). Genes: A1O7_06911 (W9VLH6)
  deamido-NAD(+) + L-glutamine + ATP + H2O = L-glutamate + AMP + diphosphate + NAD(+) + H(+) [RHEA:24384]
